Organism: Oryza glaberrima
Source: OglaberrimaCyc enzyme list, placed on PMN pathways by enzyme name (computationally predicted pathway/genome database)

Steps:
1. violaxanthin => trans-neoxanthin (EC 5.3.99.9)
   no enzyme is linked to this step in the database
2. trans-neoxanthin => 9'-cis-neoxanthin (EC 5.2.1)
   no enzyme is linked to this step in the database
3. 9'-cis-neoxanthin + dioxygen => 2-cis,4-trans-xanthoxin + (3S,5R,6R)-3,5-dihydroxy-6,7-didehydro-5,6-dihydro-12'-apo-β-caroten-12'-al (EC 1.13.11.51)
   enzyme: 9-cis-epoxycarotenoid dioxygenase, encoded by ORGLA12G0162700, ORGLA12G0098500, ORGLA10G0030700, ORGLA09G0038900, ORGLA08G0110100, ORGLA08G0110400, ORGLA07G0029500, ORGLA02G0251700
4. 2-cis,4-trans-xanthoxin + NAD+ => (+)-cis-abscisic aldehyde + NADH + H+ (EC 1.1.1.288)
   enzyme: xanthoxin dehydrogenase, encoded by ORGLA03G0351500, ORGLA07G0216100, ORGLA11G0215800
5. (+)-cis-abscisic aldehyde + H2O + dioxygen => H+ + 2-cis-abscisate + hydrogen peroxide (EC 1.2.3.14)
   no enzyme is linked to this step in the database

Genes (11): ORGLA12G0162700, ORGLA12G0098500, ORGLA10G0030700, ORGLA09G0038900, ORGLA08G0110100, ORGLA08G0110400, ORGLA07G0029500, ORGLA02G0251700, ORGLA03G0351500, ORGLA07G0216100, ORGLA11G0215800

This is the pathway abscisic acid biosynthesis

Identifier: PWY-695
Synonyms: ABA synthesis
Pathway class: Abscisic Acid Biosynthesis
Linked pathways: 2-cis-abscisate -> abscisic acid degradation to phaseic acid -> abscisic acid degradation by glucosylation
Expected taxonomic range: Embryophyta
Evidence in the reference record: experimental
References: PMID 15862093, 12692318

Summary (from the reference record of this pathway):
Abscisic acid was initially thought to induce abscission of leaves. Now, however, abscission is known to be regulated by ethylene. Accumulation of ABA during seed development has been associated with maturation of the seed, development of desiccation tolerance and suppression of vivipary. Rapid increases of ABA has also been linked to water stress-induced closure of stomata. (Buchanan et al, Biochemistry and Molecular Biology of Plants).
